S-adenosyl-L-methionine biosynthesis in Dinoponera quadriceps

Class: Amino-acid biosynthesis. Proteins placed by automatic annotation (unreviewed entries).

Sub-pathway: S-adenosyl-L-methionine from L-methionine
Step 1 of 1: methionine adenosyltransferase (EC 2.5.1.6). Genes: LOC106750214 (A0A6P3Y6C1)
  L-methionine + ATP + H2O = S-adenosyl-L-methionine + phosphate + diphosphate [RHEA:21080]
